APC
Organism: Homo sapiens
Modification: phosphorylation
Evidence: text mining, prediction, high-throughput screens or automatic expansion of pathway diagrams; not curated as such by hand; the effect may be indirect
Protein name: Adenomatous polyposis coli protein

Proteins and sites reported downstream:
CEBPB: Thr235 [Sparser; PMID 32231133]
H2AX: Ser140 [RLIMS-P; PMID 18454178]
NOS3: Thr495 [REACH; PMID 26457757]